Protein export - Mycobacterium basiliense
KEGG pathway mbai03060
Organism: Mycobacterium basiliense (Prokaryotes > Bacteria > Actinomycetota > Mycobacterium)
Projected from a reference pathway through KEGG orthologs, so not all of it need apply to this organism.
Class: Genetic Information Processing > Folding, sorting and degradation

The protein export is the active transport of proteins from the cytoplasm to the exterior of the cell, or to the periplasmic compartment in Gram-negative bacteria. The sec dependent pathway is the general protein export system that transports newly synthesized proteins into or across the cell membrane. The translocation channel is formed from a conserved trimeric membrane protein complex, called the Sec61/SecY complex. The twin-arginine translocation (Tat) pathway is another protein transport system that transports folded proteins in bacteria, archaea, and chloroplasts. Many Tat systems comprise three functionally different membrane proteins, TatA, TatB, and TatC, but TatA and TatE seem to have overlapping functions, with TatA having by far the more important role.

Genes:
  MB901379_00930: preprotein translocase subunit SecY [K03076]
  MB901379_00831: preprotein translocase subunit SecE [K03073]
  MB901379_02074: preprotein translocase subunit SecG [K03075]
  MB901379_01957: preprotein translocase subunit SecD [K03072]
  MB901379_01958: preprotein translocase subunit SecF [K03074]
  MB901379_01956: preprotein translocase subunit YajC [K03210]
  yidC (MB901379_04919): Oxa1Ec [K03217]
  MB901379_01198: preprotein translocase subunit SecA [K03070; EC 7.4.2.8]
  MB901379_02495: preprotein translocase subunit SecA [K03070; EC 7.4.2.8]
  ffh (MB901379_01609): hypothetical protein [K03106; EC 3.6.5.4]
  MB901379_04649: Bacteria_small_SRP [K01983]
  ftsY (MB901379_01603): Signal recognition particle receptor FtsY [K03110]
  MB901379_02933: transport-energizing ATPase, TRC40/GET3/ArsA family [K01551; EC 7.3.2.7, 7.3.-.-]
  tatA (MB901379_02852): Sec-independent protein translocase protein TatA [K03116]
  tatB (MB901379_03674): Sec-independent protein translocase protein TatB [K03117]
  tatC (MB901379_02851): Sec-independent protein translocase protein TatC [K03118]
  lepB (MB901379_01622): Signal peptidase I [K03100; EC 3.4.21.89]
  MB901379_02196: lipoprotein signal peptidase [K03101; EC 3.4.23.36]
